A KEGG organism pathway
Organism: Streptomyces aquilus (Prokaryotes > Bacteria > Actinomycetota > Streptomyces)
The steps and any description are KEGG's general ones. This genome's genes are matched to them by orthology.

Reaction sequence 1
Step 1: L-Aspartate => 4-Phospho-L-aspartate. ATP + L-Aspartate <=> ADP + 4-Phospho-L-aspartate (R00480, EC 2.7.2.4). Catalysed by aspartate kinase: EJC51_26695.
Step 2: 4-Phospho-L-aspartate => L-Aspartate 4-semialdehyde. L-Aspartate 4-semialdehyde + Orthophosphate + NADP+ <=> 4-Phospho-L-aspartate + NADPH + H+ (R02291, EC 1.2.1.11). Catalysed by aspartate-semialdehyde dehydrogenase: EJC51_17515, EJC51_26700.
Step 3: L-Aspartate 4-semialdehyde => (2S,4S)-4-Hydroxy-2,3,4,5-tetrahydrodipicolinate. L-Aspartate 4-semialdehyde + Pyruvate <=> (2S,4S)-4-Hydroxy-2,3,4,5-tetrahydrodipicolinate + H2O (R10147, EC 4.3.3.7). Catalysed by 4-hydroxy-tetrahydrodipicolinate synthase: EJC51_12615, dapA (EJC51_12745), dapA (EJC51_34795).
Step 4: (2S,4S)-4-Hydroxy-2,3,4,5-tetrahydrodipicolinate => 2,3,4,5-Tetrahydrodipicolinate. 2,3,4,5-Tetrahydrodipicolinate + NAD+ + H2O <=> (2S,4S)-4-Hydroxy-2,3,4,5-tetrahydrodipicolinate + NADH + H+ (R04198, EC 1.17.1.8). Catalysed by 4-hydroxy-tetrahydrodipicolinate reductase: EJC51_34770. Alternatively: 2,3,4,5-Tetrahydrodipicolinate + NADP+ + H2O <=> (2S,4S)-4-Hydroxy-2,3,4,5-tetrahydrodipicolinate + NADPH + H+ (R04199, EC 1.17.1.8). Catalysed by 4-hydroxy-tetrahydrodipicolinate reductase: EJC51_34770.
Step 5: 2,3,4,5-Tetrahydrodipicolinate => N-Succinyl-2-L-amino-6-oxoheptanedioate. Succinyl-CoA + 2,3,4,5-Tetrahydrodipicolinate + H2O <=> CoA + N-Succinyl-2-L-amino-6-oxoheptanedioate (R04365, EC 2.3.1.117). Catalysed by 2,3,4,5-tetrahydropyridine-2,6-dicarboxylate N-succinyltransferase: dapD (EJC51_12770).
Step 6: N-Succinyl-2-L-amino-6-oxoheptanedioate <=> N-Succinyl-LL-2,6-diaminoheptanedioate. N-Succinyl-LL-2,6-diaminoheptanedioate + 2-Oxoglutarate <=> N-Succinyl-2-L-amino-6-oxoheptanedioate + L-Glutamate (R04475, EC 2.6.1.17). Catalysed by acetylornithine/N-succinyldiaminopimelate aminotransferase: EJC51_10535; N-succinyldiaminopimelate aminotransferase: dapC (EJC51_26315).
Step 7: N-Succinyl-LL-2,6-diaminoheptanedioate => LL-2,6-Diaminoheptanedioate. N-Succinyl-LL-2,6-diaminoheptanedioate + H2O <=> Succinate + LL-2,6-Diaminoheptanedioate (R02734, EC 3.5.1.18). Catalysed by succinyl-diaminopimelate desuccinylase: EJC51_31665.
Step 8: LL-2,6-Diaminoheptanedioate <=> meso-2,6-Diaminoheptanedioate (R02735, EC 5.1.1.7). Catalysed by diaminopimelate epimerase: EJC51_35070.
Step 9: meso-2,6-Diaminoheptanedioate => L-Lysine. meso-2,6-Diaminoheptanedioate <=> L-Lysine + CO2 (R00451, EC 4.1.1.20). Catalysed by diaminopimelate decarboxylase: lysA (EJC51_03090), EJC51_20950, lysA (EJC51_32770), EJC51_41735, EJC51_46690.

Further reactions
- N6-(L-1,3-Dicarboxypropyl)-L-lysine <=> L-Lysine. N6-(L-1,3-Dicarboxypropyl)-L-lysine + NAD+ + H2O <=> L-Lysine + 2-Oxoglutarate + NADH + H+ (R00715, EC 1.5.1.7). Catalysed by saccharopine dehydrogenase (NAD+, L-lysine forming): EJC51_38675.
- meso-2,6-Diaminoheptanedioate => UDP-N-acetylmuramoyl-L-alanyl-gamma-D-glutamyl-meso-2,6-diaminopimelate. ATP + UDP-N-acetylmuramoyl-L-alanyl-D-glutamate + meso-2,6-Diaminoheptanedioate <=> ADP + Orthophosphate + UDP-N-acetylmuramoyl-L-alanyl-gamma-D-glutamyl-meso-2,6-diaminopimelate (R02788, EC 6.3.2.13). Catalysed by UDP-N-acetylmuramoyl-L-alanyl-D-glutamate--2,6-diaminopimelate ligase: EJC51_14065.
- UDP-N-acetylmuramoyl-L-alanyl-gamma-D-glutamyl-meso-2,6-diaminopimelate => UDP-N-acetylmuramoyl-L-alanyl-D-glutamyl-6-carboxy-L-lysyl-D-alanyl-D-alanine. ATP + UDP-N-acetylmuramoyl-L-alanyl-gamma-D-glutamyl-meso-2,6-diaminopimelate + D-Alanyl-D-alanine <=> ADP + Orthophosphate + UDP-N-acetylmuramoyl-L-alanyl-D-glutamyl-6-carboxy-L-lysyl-D-alanyl-D-alanine (R04617, EC 6.3.2.10). Catalysed by UDP-N-acetylmuramoyl-tripeptide--D-alanyl-D-alanine ligase: EJC51_03775, EJC51_14060.
- L-Homoserine <=> L-Aspartate 4-semialdehyde. L-Homoserine + NAD+ <=> L-Aspartate 4-semialdehyde + NADH + H+ (R01773, EC 1.1.1.3). Catalysed by homoserine dehydrogenase: EJC51_32775.
- L-Homoserine <=> L-Aspartate 4-semialdehyde. L-Homoserine + NADP+ <=> L-Aspartate 4-semialdehyde + NADPH + H+ (R01775, EC 1.1.1.3). Catalysed by homoserine dehydrogenase: EJC51_32775.

The pathway described above: Lysine biosynthesis - Streptomyces aquilus
KEGG pathway saqu00300
Class: Metabolism > Amino acid metabolism

Modules complete in this genome
- Lysine biosynthesis, succinyl-DAP pathway, aspartate => lysine (M00016)
